Organism: Solanum tuberosum
Source: MapMan bin assignment (Mercator4 v7, UniTato)

Genes assigned to this bin (4):
Soltu.DM.12G020820, Soltu.DM.12G020840, Soltu.DM.09G029020, Soltu.DM.12G005010

MapMan bin: Chromatin organisation > chromatin structure > structure modulation > chromatin architectural modulator *(HMGB9/10/11)
Identifier: 11.1.3.4
Parent bin: Chromatin organisation > chromatin structure > structure modulation
